Pathway: C5-Branched dibasic acid metabolism - Micromonospora cathayae
KEGG pathway mcay00660
Organism: Micromonospora cathayae (Prokaryotes > Bacteria > Actinomycetota > Micromonospora)
Genes are placed on KEGG's reference pathway by orthology. The organism may not use every step.
Only part of this genome's gene assignments is listed here.
Class: Metabolism > Carbohydrate metabolism

Reactions:
- (R)-2-Methylmalate <=> 2-Methylmaleate. (R)-2-Methylmalate <=> 2-Methylmaleate + H2O (R03896, EC 4.2.1.35). Catalysed by 3-isopropylmalate/(R)-2-methylmalate dehydratase large subunit: leuC (PVK37_13760); 3-isopropylmalate/(R)-2-methylmalate dehydratase small subunit: leuD (PVK37_13765).
- 2-Methylmaleate <=> D-erythro-3-Methylmalate. 2-Methylmaleate + H2O <=> D-erythro-3-Methylmalate (R03898, EC 4.2.1.35). Catalysed by 3-isopropylmalate/(R)-2-methylmalate dehydratase large subunit: leuC; 3-isopropylmalate/(R)-2-methylmalate dehydratase small subunit: leuD.
- Pyruvate => (S)-2-Acetolactate. (S)-2-Acetolactate + CO2 <=> 2 Pyruvate (R00226, EC 2.2.1.6). Catalysed by acetolactate synthase I/III small subunit: ilvN (PVK37_13605).
- L-threo-3-Methylaspartate <=> L-Glutamate (R00262, EC 5.4.99.1). Catalysed by methylaspartate mutase epsilon subunit: PVK37_23625.
- Itaconate <=> Itaconyl-CoA. ATP + Itaconate + CoA <=> ADP + Orthophosphate + Itaconyl-CoA (R02404, EC 6.2.1.5). Catalysed by succinyl-CoA synthetase alpha subunit: sucD (PVK37_01875); succinyl-CoA synthetase beta subunit: sucC (PVK37_01880).
